Transport, Outer Membrane Porin in Butyrivibrio hungatei NK4A153
Subsystem of EMBL GEMs Butyrivibrio hungatei NK4A153, a genome-scale metabolic model of Butyrivibrio hungatei NK4A153. It holds 57 reactions and 1 gene.
The model file names no subsystems; reactions are grouped by the subsystem or pathway that their identifiers have in BiGG, VMH, KEGG or MetaCyc, so a group may be only a fragment of its pathway.

- 2',3'-Cyclic AMP [extracellular space] <-> 2',3'-Cyclic AMP [periplasm]. 23cAMP transport via diffusion (extracellular to periplasm), no gene assigned.
- 2',3'-Cyclic CMP [extracellular space] <-> 2',3'-Cyclic CMP [periplasm]. 23cCMP transport via diffusion (extracellular to periplasm), no gene assigned.
- 2',3'-Cyclic GMP [extracellular space] <-> 2',3'-Cyclic GMP [periplasm]. 23cGMP transport via diffusion (extracellular to periplasm), no gene assigned.
- Acetate [extracellular space] <-> Acetate [periplasm]. Acetate transport via diffusion (extracellular to periplasm), encoded by WP_027208863.1.
- Adenine [extracellular space] <-> Adenine [periplasm]. Adenine transport via diffusion (extracellular to periplasm), no gene assigned.
- Butyrate (n-C4:0) [extracellular space] <-> Butyrate (n-C4:0) [periplasm]. Butyrate transport via diffusion (extracellular to periplasm), encoded by WP_027208863.1.
- Calcium [extracellular space] <-> Calcium [periplasm]. Calcium (Ca+2) transport via diffusion (extracellular to periplasm) (EC 3.6.3.8), encoded by WP_027208863.1.
- Cadmium [extracellular space] <-> Cadmium [periplasm]. Cadmium (Cd+2) transport via diffusion (extracellular to periplasm), encoded by WP_027208863.1.
- Chloride [extracellular space] <-> Chloride [periplasm]. Chloride (Cl-1) transport via diffusion (extracellular to periplasm), encoded by WP_027208863.1.
- CO2 [extracellular space] <-> CO2 [periplasm]. CO2 transport via diffusion (extracellular to periplasm), encoded by WP_027208863.1.
- Co2+ [extracellular space] <-> Co2+ [periplasm]. Cobalt (Co+2) transport via diffusion (extracellular to periplasm), encoded by WP_027208863.1.
- Cu2+ [extracellular space] <-> Cu2+ [periplasm]. Copper (Cu+2) transport via diffusion (extracellular to periplasm), encoded by WP_027208863.1.
- Decanoate (n-C10:0) [extracellular space] <-> Decanoate (n-C10:0) [periplasm]. Decanoate transport via diffusion (extracellular to periplasm), no gene assigned.
- Ethanol [extracellular space] <-> Ethanol [periplasm]. Ethanol transport via diffusion (extracellular to periplasm), encoded by WP_027208863.1.
- Fe2+ [extracellular space] <-> Fe2+ [periplasm]. Iron (II) transport via diffusion (extracellular to periplasm), encoded by WP_027208863.1.
- Fe3+ [extracellular space] <-> Fe3+ [periplasm]. Iron (III) transport via diffusion (extracellular to periplasm), encoded by WP_027208863.1.
- Formate [extracellular space] <-> Formate [periplasm]. Formate transport via diffusion (extracellular to periplasm), encoded by WP_027208863.1.
- D-Fructose [extracellular space] <-> D-Fructose [periplasm]. D-fructose transport via diffusion (extracellular to periplasm), no gene assigned.
- Glycerophosphoglycerol [extracellular space] <-> Glycerophosphoglycerol [periplasm]. Glycerophoglycerol transport via diffusion (extracellular to periplasm), no gene assigned.
- D-Galacturonate [extracellular space] <-> D-Galacturonate [periplasm]. D-galacturonate transport via diffusion (extracellular to periplasm), encoded by WP_027208863.1.
- D-Glucose [extracellular space] <-> D-Glucose [periplasm]. Glucose transport via diffusion (extracellular to periplasm), no gene assigned.
- D-Glucuronate [extracellular space] <-> D-Glucuronate [periplasm]. D-glucuronat transport via diffusion (extracellular to periplasm), encoded by WP_027208863.1.
- Glycerol [extracellular space] <-> Glycerol [periplasm]. Glycerol transport via diffusion (extracellular to periplasm), encoded by WP_027208863.1.
- H2O [extracellular space] <-> H2O [periplasm]. H2O transport via diffusion (extracellular to periplasm), encoded by WP_027208863.1 (can also be spontaneous).
- Hydrogen sulfide [extracellular space] <-> Hydrogen sulfide [periplasm]. H2s transport via diffusion (extracellular to periplasm), no gene assigned.
- H2 [extracellular space] <-> H2 [periplasm]. Hydrogen transport via diffusion (extracellular to periplasm), encoded by WP_027208863.1.
- H+ [extracellular space] <-> H+ [periplasm]. Proton transport via diffusion (extracellular to periplasm), encoded by WP_027208863.1.
- Hexanoate (n-C6:0) [extracellular space] <-> Hexanoate (n-C6:0) [periplasm]. Hexanoate transport via diffusion (extracellular to periplasm), no gene assigned.
- Hypoxanthine [extracellular space] <-> Hypoxanthine [periplasm]. Hypoxanthine transport via diffusion (extracellular to periplasm), encoded by WP_027208863.1.
- L-Isoleucine [extracellular space] <-> L-Isoleucine [periplasm]. L-isoleucine transport via diffusion (extracellular to periplasm), encoded by WP_027208863.1.
- Isethionic acid [extracellular space] <-> Isethionic acid [periplasm]. Isethionate transport via diffusion (extracellular to periplasm), encoded by WP_027208863.1.
- Potassium [extracellular space] <-> Potassium [periplasm]. Potassium transport via diffusion (extracellular to periplasm), encoded by WP_027208863.1.
- L-alanine-L-glutamate [extracellular space] <-> L-alanine-L-glutamate [periplasm]. L-alanyl-L-glutamate transport via diffusion (extracellular to periplasm), no gene assigned.
- Lactose [extracellular space] <-> Lactose [periplasm]. Lactose transport via diffusion (extracellular to periplasm), no gene assigned.
- L-Leucine [extracellular space] <-> L-Leucine [periplasm]. L-leucine transport via diffusion (extracellular to periplasm), encoded by WP_027208863.1.
- Melibiose [extracellular space] <-> Melibiose [periplasm]. Melibiose transport via diffusion (extracellular to periplasm), no gene assigned.
- Methanol [extracellular space] <-> Methanol [periplasm]. Methanol transport via diffusion (extracellular to periplasm), encoded by WP_027208863.1.
- Magnesium [extracellular space] <-> Magnesium [periplasm]. Magnesium (Mg+2) transport via diffusion (extracellular to periplasm), encoded by WP_027208863.1.
- Mn2+ [extracellular space] <-> Mn2+ [periplasm]. Manganese (Mn+2) transport via diffusion (extracellular to periplasm), encoded by WP_027208863.1.
- Methanesulfonate [extracellular space] <-> Methanesulfonate [periplasm]. Methanesulfonate transport via diffusion (extracellular to periplasm), encoded by WP_027208863.1.
- Sodium [extracellular space] <-> Sodium [periplasm]. Sodium transport via diffusion (extracellular to periplasm), encoded by WP_027208863.1.
- Ammonium [extracellular space] <-> Ammonium [periplasm]. Ammonia transport via diffusion (extracellular to periplasm), encoded by WP_027208863.1 (can also be spontaneous).
- Nickel [extracellular space] <-> Nickel [periplasm]. Nickel transport via diffusion (extracellular to periplasm), encoded by WP_027208863.1.
- Nitrite [extracellular space] <-> Nitrite [periplasm]. Nitrite transport via diffusion (extracellular to periplasm), encoded by WP_027208863.1.
- Nitrate [extracellular space] <-> Nitrate [periplasm]. Nitrate transport via diffusion (extracellular to periplasm), encoded by WP_027208863.1.
- Octanoate (n-C8:0) [extracellular space] <-> Octanoate (n-C8:0) [periplasm]. Octanoate transport via diffusion (extracellular to periplasm), no gene assigned.
- Phosphate [extracellular space] <-> Phosphate [periplasm]. Phosphate transport via diffusion (extracellular to periplasm), encoded by WP_027208863.1.
- Propionate (n-C3:0) [extracellular space] <-> Propionate (n-C3:0) [periplasm]. Propionate transport via diffusion, encoded by WP_027208863.1.
- Pyruvate [extracellular space] <-> Pyruvate [periplasm]. Pyruvate transport via diffusion (extracellular to periplasm), encoded by WP_027208863.1.
- Raffinose [extracellular space] <-> Raffinose [periplasm]. Raffinose transport transport via diffusion extracellular to periplasm, no gene assigned.
- D-Ribose [extracellular space] <-> D-Ribose [periplasm]. Ribose transport via diffusion (extracellular to periplasm), no gene assigned.
- Sulfite [extracellular space] <-> Sulfite [periplasm]. Sulfite transport via diffusion (extracellular to periplasm), encoded by WP_027208863.1.
- Sulfate [extracellular space] <-> Sulfate [periplasm]. Sulfate transport via diffusion (extracellular to periplasm), encoded by WP_027208863.1.
- Thiosulfate [extracellular space] <-> Thiosulfate [periplasm]. Thiosulfate transport via diffusion (extracellular to periplasm), encoded by WP_027208863.1.
- L-Valine [extracellular space] <-> L-Valine [periplasm]. L-valine transport via diffusion (extracellular to periplasm), encoded by WP_027208863.1.
- L-Xylulose [extracellular space] <-> L-Xylulose [periplasm]. L-xylulose transport via diffusion (extracellular to periplasm), no gene assigned.
- Zinc [extracellular space] <-> Zinc [periplasm]. Zinc (Zn+2) transport via diffusion (extracellular to periplasm), encoded by WP_027208863.1.